Organism: Galdieria sulphuraria
Source: MapMan bin assignment (Mercator4 X4, Ensembl Plants 39)

TAD2-TAD3 tRNA deaminase complex (2):
- Gasu_13300 (uncharacterized protein)
- Gasu_23950 (tRNA-specific adenosine deaminase)

MapMan bin: RNA processing > RNA editing > adenosine deamination
Identifier: 16.6.1
Parent bin: RNA processing > RNA editing
Child terms with annotated genes: RNA processing > RNA editing > adenosine deamination > TAD2-TAD3 tRNA adenosine deaminase complex (2)
